Hopanoid biosynthesis in Halobacillus trueperi

Class: Secondary metabolite biosynthesis. Proteins placed by automatic annotation (unreviewed entries).

Other members. Genes: DYE48_02700 (A0A3E0JBU1)
